Organism: Gossypium anomalum. Proteins placed by automatic annotation (unreviewed entries).

Other members. Genes: CXB51_034712 (A0A8J5Y1T0), CXB51_027177 (A0A8J5Y3D2), CXB51_020731 (A0A8J5YJT4), CXB51_018878 (A0A8J5YKA0), CXB51_020729 (A0A8J5YMU4), CXB51_017746 (A0A8J5YTB1), CXB51_020730 (A0A8J5YUS9), CXB51_021513 (A0A8J5YYH4), CXB51_005184 (A0A8J5Z0G6), CXB51_022842 (A0A8J5Z9N5), CXB51_015453 (A0A8J5ZJY0), CXB51_012779 (A0A8J5ZQR8), CXB51_021528 (A0A8J6CS30), CXB51_015872 (A0A8J6D1L1), CXB51_006493 (A0A8J6D969)

Pathway: oxylipin biosynthesis (lipid metabolism) in Gossypium anomalum.
